volatile benzenoid biosynthesis I (ester formation)

Organism: Calotropis gigantea
Source: CgiganteaCyc enzyme list, placed on PMN pathways by enzyme name (computationally predicted pathway/genome database)

Identifier: PWY-4203
Pathway class: Volatile Benzenoid Biosynthesis
Evidence in the reference record: author statement, experimental
References: PMID 15326281, 12732318, 9489012, 14617060, 12226525

Summary (from the reference record of this pathway):
General information: A broad variety of volatile ester compounds have been found to constitute components of complex cocktails in numerous plants emitted to serve in both reproductive and vegetative processes. More than 1.000 low-molecular-weight organic compounds have been identified to date [PMID 15326281], most of them components of floral scents. The flower volatiles function as pollinator attractants but may also be involved in defense mechanism, such as airborne signals to attract natural predators of herbivores [PMID 12732318], to directly repel herbivores or to activate defense-related genes in neighboring plants or healthy tissue in infected plants. Methylbenzoate, methylsalicylate, benzylbenzoate and benzylacetate are found and investigated in floral scents of Clarkia breweri and Arabidopsis thaliana. Together with cinnamoic esters, terpenoids, fatty acid derivatives, C5-branched compounds, and various nitrogen and sulfur containing compounds [PMID 15326281] benzenoid esters form the core of physiologically active volatiles in plants. Certain volatiles such as methylsalicylate and methyl jasmonate (jasmonic acid biosynthesis) are also thought to be involved in cell-to-cell signaling. Special information: The acetyl CoA:acetyl alcohol acetyltransferase (BEAT) catalyzes the formation of benzylacetate in Clarkia breweri which represents 20 to 40% of the total scent output of this plant. Two other major volatiles benzylbenzoate and methylsalicylate account for 5% each of the scent [PMID 9489012]. In Arabidopsis thaliana the emission of methylsalicylate and methylbenzoate has been observed as a response to biotic and abiotic stress. The enzyme(s) catalyzing those reactions SAMT (salicylic acid methyltransferase) and BAMT (benzoic acid methyltransferase) - together with the THeobromine synthase termed as SABATH family - represent a structural related group with no significant sequence similarity to other methyltransferases. The Arabidopsis thaliana gene AtBSMT1 and its ortholog in Arabidopsis lyrata (AlBSMT1) can use both substrates (salicylic acid, benzoic acid) but express different substrate affinities [PMID 14617060]. Benzoyl-coenzyme A (CoA):benzyl alcohol benzoyl transferase (BEBT) identified from Clarkia breweri catalyzes the formation of benzylbenzoate (a major volatile) with a broader substrate specificity towards other alcohols and acetyl CoAs. Interestingly, the most similar protein to BEBT found in Arabidopsis does not accept benzoyl CoA but catalyzes the formation of cis-3-hexen-1-yl acetate, another green-leaf volatile using acetyl CoA as substrate [PMID 12226525].

Reactions in order:
1. benzyl alcohol + acetyl-CoA => benzyl acetate + coenzyme A (EC 2.3.1.224; RXN-6762)
   no enzyme is linked to this step in the database
2. benzyl alcohol + benzoyl-CoA => benzyl benzoate + coenzyme A (EC 2.3.1.196; RXN-6724)
   enzyme: benzoyl-CoA:benzyl alcohol benzoyltransferase, encoded by CAL_G013081, CAL_G006849, CAL_G016241, CAL_G013082, CAL_G008079
3. S-adenosyl-L-methionine + salicylate => methylsalicylate + S-adenosyl-L-homocysteine (EC 2.1.1.274; RXN-6723)
   enzyme: salicylate 1-O-methyltransferase, encoded by CAL_G009037, CAL_G016450, CAL_G016237
4. S-adenosyl-L-methionine + benzoate => methyl benzoate + S-adenosyl-L-homocysteine (EC 2.1.1.273; RXN-6722)
   enzyme: S-adenosyl-L-methionine:benzoic acid carboxymethyltransferase, encoded by CAL_G009037, CAL_G016450, CAL_G016237

Genes (8): CAL_G013081, CAL_G006849, CAL_G016241, CAL_G013082, CAL_G008079, CAL_G009037, CAL_G016450, CAL_G016237
